A KEGG organism pathway
Organism: Burkholderia stabilis (Prokaryotes > Bacteria > Betaproteobacteria > Burkholderia)
The steps and any description are KEGG's general ones. This genome's genes are matched to them by orthology.

## Reactions
1-Hydroxymethylnaphthalene => 1-Naphthaldehyde. 1-Hydroxymethylnaphthalene + NAD+ <=> 1-Naphthaldehyde + NADH + H+ (R06917, EC 1.1.1.1). Catalysed by S-(hydroxymethyl)glutathione dehydrogenase / alcohol dehydrogenase: BBJ41_37820, BBJ41_15785; alcohol dehydrogenase, propanol-preferring: BBJ41_36925, BBJ41_37035, BBJ41_21045.
(2-Naphthyl)methanol => 2-Naphthaldehyde. (2-Naphthyl)methanol + NAD+ <=> 2-Naphthaldehyde + NADH + H+ (R06927, EC 1.1.1.1). Catalysed by S-(hydroxymethyl)glutathione dehydrogenase / alcohol dehydrogenase: BBJ41_37820, BBJ41_15785; alcohol dehydrogenase, propanol-preferring: BBJ41_36925, BBJ41_37035, BBJ41_21045.

Name of this pathway: Naphthalene degradation - Burkholderia stabilis
KEGG pathway bstl00626
Class: Metabolism > Xenobiotics biodegradation and metabolism
